L-tryptophan biosynthesis in candidate division MSBL1 archaeon SCGC-AAA382F02

Class: Amino-acid biosynthesis. Proteins placed by automatic annotation (unreviewed entries).

Sub-pathway: L-tryptophan from chorismate
Step 1 of 5: anthranilate synthase (EC 4.1.3.27). Genes: AKJ53_00155 (A0A133VJ96)
  chorismate + L-glutamine = anthranilate + pyruvate + L-glutamate + H(+) [RHEA:21732]
Step 2 of 5: anthranilate phosphoribosyltransferase (EC 2.4.2.18). Genes: trpD (AKJ53_01595, A0A133VHT9)
  N-(5-phospho-beta-D-ribosyl)anthranilate + diphosphate = 5-phospho-alpha-D-ribose 1-diphosphate + anthranilate [RHEA:11768]
Step 3 of 5: phosphoribosylanthranilate isomerase (EC 5.3.1.24). Genes: trpF (AKJ53_01605, A0A133VHR2)
  N-(5-phospho-beta-D-ribosyl)anthranilate = 1-(2-carboxyphenylamino)-1-deoxy-D-ribulose 5-phosphate [RHEA:21540]
Step 4 of 5: indole-3-glycerol-phosphate synthase (EC 4.1.1.48). Genes: trpC (AKJ53_01600, A0A133VHT2)
  1-(2-carboxyphenylamino)-1-deoxy-D-ribulose 5-phosphate + H(+) = (1S,2R)-1-C-(indol-3-yl)glycerol 3-phosphate + CO2 + H2O [RHEA:23476]
Step 5 of 5: tryptophan synthase (EC 4.2.1.20). Genes: trpA (AKJ53_01615, A0A133VHS0), trpB (AKJ53_01610, A0A133VHU9)
  (1S,2R)-1-C-(indol-3-yl)glycerol 3-phosphate + L-serine = D-glyceraldehyde 3-phosphate + L-tryptophan + H2O [RHEA:10532]

Not placed at a step:
Other members. Genes: AKJ53_01800 (A0A133VHH5)
